AGORA2 Lactobacillus gasseri JV V03: Pyrimidine synthesis
Organism: Lactobacillus gasseri JV V03
22 reactions and 18 genes.
Reactions are grouped by the subsystem they have in other AGORA2 strains.

1. Carbamoyl-Phosphate Synthase (Glutamine-Hydrolysing), EC 6.3.5.5
   2 ATP + L-glutamine + H2O + Bicarbonate -> 2 ADP + Carbamoyl phosphate + L-glutamate + 2 H+ + phosphate  (cytoplasm)
   Genes: 525326.3.678_1.peg or 525326.3.679_4.peg or 525326.3.773_1.peg or 525326.3.774_4.peg

2. aspartate carbamoyltransferase, EC 2.1.3.2
   L-aspartate + Carbamoyl phosphate -> N-Carbamoyl-L-aspartate + H+ + phosphate  (cytoplasm)
   Genes: 525326.3.776_5.peg

3. Dihydroorotase, EC 3.5.2.3
   (S)-dihydroorotate + H2O <-> N-Carbamoyl-L-aspartate + H+  (cytoplasm)
   Genes: 525326.3.775_6.peg

4. CTP Synthase (Glutamine), EC 6.3.4.2
   ATP + L-glutamine + H2O + UTP -> ADP + CTP + L-glutamate + 2 H+ + phosphate  (cytoplasm)
   Genes: 525326.3.1376_19.peg

5. Fumarate dependent DHORD, EC 1.3.98.1
   (S)-dihydroorotate + Fumarate -> Orotate + Succinate  (cytoplasm)
   Genes: 525326.3.778_9.peg

6. Orotidine-5-phosphate pyrophosphate phosphoribosyltransferase, EC 2.4.2.10
   Orotate + 5-Phospho-alpha-D-ribose 1-diphosphate -> Orotidine 5-phosphate + Diphosphate  (cytoplasm)
   Genes: 525326.3.780_13.peg

7. Orotidine-5-Phosphate Decarboxylase, EC 4.1.1.23
   H+ + Orotidine 5-phosphate -> CO2 + UMP  (cytoplasm)
   Genes: 525326.3.779_14.peg

8. Uridine Kinase (ATP:Uridine), EC 2.7.1.213, 2.7.1.48
   ATP + Uridine -> ADP + H+ + UMP  (cytoplasm)
   Genes: HMPREF0514_RS05085 or WP_035425644.1

9. cytidine kinase (dCTP:Cytidine), EC 2.7.1.48
   Cytidine + dCTP -> CMP + dCDP + H+  (cytoplasm)
   Genes: HMPREF0514_RS05085

10. cytidine kinase (dUTP:Cytidine), EC 2.7.1.48
   Cytidine + dUTP -> CMP + dUDP + H+  (cytoplasm)
   Genes: HMPREF0514_RS05085

11. cytidine kinase (dATP:Cytidine), EC 2.7.1.48
   Cytidine + dATP -> CMP + dADP + H+  (cytoplasm)
   Genes: HMPREF0514_RS05085

12. cytidine kinase (dGTP:Cytidine), EC 2.7.1.48
   Cytidine + dGTP -> CMP + dGDP + H+  (cytoplasm)
   Genes: HMPREF0514_RS05085

13. cytidine kinase (dTTP:Cytidine), EC 2.7.1.48
   Cytidine + dTTP -> CMP + dTDP + H+  (cytoplasm)
   Genes: HMPREF0514_RS05085

14. uridine kinase (GTP:Uridine), EC 2.7.1.48
   GTP + Uridine -> GDP + H+ + UMP  (cytoplasm)
   Genes: HMPREF0514_RS05085 or WP_035425644.1

15. uridine kinase (ITP:Uridine), EC 2.7.1.48
   ITP(3-) + Uridine -> H+ + IDP(3-) + UMP  (cytoplasm)
   Genes: HMPREF0514_RS05085 or WP_035425644.1

16. uridine kinase (UTP:Uridine), EC 2.7.1.48
   Uridine + UTP -> H+ + UDP + UMP  (cytoplasm)
   Genes: HMPREF0514_RS05085

17. uridine kinase (dCTP:Uridine), EC 2.7.1.48
   dCTP + Uridine -> dCDP + H+ + UMP  (cytoplasm)
   Genes: HMPREF0514_RS05085

18. uridine kinase (dUTP:Uridine), EC 2.7.1.48
   dUTP + Uridine -> dUDP + H+ + UMP  (cytoplasm)
   Genes: HMPREF0514_RS05085

19. uridine kinase (dATP:Uridine), EC 2.7.1.48
   dATP + Uridine -> dADP + H+ + UMP  (cytoplasm)
   Genes: HMPREF0514_RS05085

20. uridine kinase (dGTP:Uridine), EC 2.7.1.48
   dGTP + Uridine -> dGDP + H+ + UMP  (cytoplasm)
   Genes: HMPREF0514_RS05085

21. uridine kinase (dTTP:Uridine), EC 2.7.1.48
   dTTP + Uridine -> dTDP + H+ + UMP  (cytoplasm)
   Genes: HMPREF0514_RS05085

22. yUMP synthetase, EC 4.2.1.70
   alpha-D-Ribose 5-phosphate + uracil <-> H2O + Pseudouridine 5-phosphate  (cytoplasm)
   Genes: ((HMPREF0514_RS06320 or WP_035430050.1) and HMPREF0514_RS04020) or (HMPREF0514_RS03170 and unknown gene and HMPREF0514_RS02490 and unknown gene and HMPREF0514_RS01850 and unknown gene)

Genes: 525326.3.776_5.peg, 525326.3.678_1.peg, 525326.3.679_4.peg, 525326.3.773_1.peg, 525326.3.774_4.peg, 525326.3.1376_19.peg, 525326.3.778_9.peg, 525326.3.775_6.peg, 525326.3.779_14.peg, 525326.3.780_13.peg, HMPREF0514_RS05085, WP_035425644.1, HMPREF0514_RS06320, WP_035430050.1, HMPREF0514_RS04020, HMPREF0514_RS03170, HMPREF0514_RS02490, HMPREF0514_RS01850